# Methane metabolism - Pseudooceanicola algae
KEGG pathway palw00680
Organism: Pseudooceanicola algae (Prokaryotes > Bacteria > Alphaproteobacteria > Pseudooceanicola)
Projected from a reference pathway through KEGG orthologs, so not all of it need apply to this organism.
Class: Metabolism > Energy metabolism

Methane is metabolized principally by methanotrophs and methanogens in the global carbon cycle. Methanotrophs consume methane as the only source of carbon, while methanogens produce methane as a metabolic byproduct. Methylotrophs, which are microorganisms that can obtain energy for growth by oxidizing one-carbon compounds, such as methanol and methane, are situated between methanotrophs and methanogens. Methanogens can obtain energy for growth by converting a limited number of substrates to methane under anaerobic conditions. Three types of methanogenic pathways are known: CO2 to methane, methanol to methane, and acetate to methane. Methanogens use 2-mercaptoethanesulfonate (CoM; coenzyme M) as the terminal methyl carrier in methanogenesis and have four enzymes for CoM biosynthesis. Coenzyme B-Coenzyme M heterodisulfide reductase (Hdr), requiring for the final reaction steps of methanogenic pathway, is divided into two types: cytoplasmic HdrABC in most methanogens and membrane-bound HdrED in Methanosarcina species. In methanotrophs and methyltrophs methane is oxidized to form formaldehyde, which is at the diverging point for further oxidation to CO2 for energy source and assimilation for biosynthesis. There are three pathways that convert formaldehyde to C2 or C3 compounds: serine pathway, ribulose monophosphate pathway, and xylulose monophosphate pathway. The first two pathways are found in prokaryotes and the third is found in yeast. As a special case of methylotrophs, various amines can be used as carbon sources in trimethylamine metabolism.

Serine biosynthesis, glycerate-3P => serine (module M00020, complete in this genome):
Step 1: 3-Phospho-D-glycerate => 3-Phosphonooxypyruvate. 3-Phospho-D-glycerate + NAD+ <=> 3-Phosphonooxypyruvate + NADH + H+ (R01513, EC 1.1.1.95). Catalysed by D-3-phosphoglycerate dehydrogenase / 2-oxoglutarate reductase: serA (PSAL_028270).
Step 2: 3-Phosphonooxypyruvate => O-Phospho-L-serine. O-Phospho-L-serine + 2-Oxoglutarate <=> 3-Phosphonooxypyruvate + L-Glutamate (R04173, EC 2.6.1.52). Catalysed by phosphoserine aminotransferase: serC (PSAL_028260).
Step 3: O-Phospho-L-serine => L-Serine. O-Phospho-L-serine + H2O <=> L-Serine + Orthophosphate (R00582, EC 3.1.3.3). Catalysed by phosphoserine phosphatase: PSAL_028230.

Formaldehyde assimilation, serine pathway (module M00346, partly present):
Step 1: Glycine => L-Serine. 5,10-Methylenetetrahydrofolate + Glycine + H2O <=> Tetrahydrofolate + L-Serine (R00945, EC 2.1.2.1). Catalysed by glycine hydroxymethyltransferase: glyA2 (PSAL_016190).
Step 2: L-Serine => Hydroxypyruvate. L-Serine + Glyoxylate <=> Hydroxypyruvate + Glycine (R00588, EC 2.6.1.45). Catalysed by alanine-glyoxylate transaminase / serine-glyoxylate transaminase / serine-pyruvate transaminase: sgaA (PSAL_002240).
Step 3: Hydroxypyruvate => D-Glycerate. Reaction R01388. No gene is listed for this step.
Step 4: D-Glycerate => 2-Phospho-D-glycerate. D-Glycerate + ATP <=> 2-Phospho-D-glycerate + ADP (R08572, EC 2.7.1.165). Catalysed by glycerate 2-kinase: ttuD (PSAL_024710).
Step 5: 2-Phospho-D-glycerate <=> Phosphoenolpyruvate. 2-Phospho-D-glycerate <=> Phosphoenolpyruvate + H2O (R00658, EC 4.2.1.11). Catalysed by enolase 1/2/3: eno (PSAL_010150).
Step 6: Phosphoenolpyruvate => Oxaloacetate. Reaction R00345. No gene is listed for this step.
Step 7: Oxaloacetate => (S)-Malate. (S)-Malate + NAD+ <=> Oxaloacetate + NADH + H+ (R00342, EC 1.1.1.37). Catalysed by malate dehydrogenase: mdh_1 (PSAL_019050).
Step 8: (S)-Malate => L-Malyl-CoA. Reaction R01256. No gene is listed for this step.
Step 9: L-Malyl-CoA => Glyoxylate. L-Malyl-CoA <=> Acetyl-CoA + Glyoxylate (R00473, EC 4.1.3.24). Catalysed by malyl-CoA/(S)-citramalyl-CoA lyase: mcl1 (PSAL_024060).
Step 10: Glyoxylate => Glycine. Reaction R00588 (sgaA), as in step 2 of module M00346.

Further reactions:
* Acetate <=> Acetyl phosphate. ATP + Acetate <=> ADP + Acetyl phosphate (R00315, EC 2.7.2.1). Catalysed by acetate kinase: ackA (PSAL_014490).
* Acetate <=> Acetyl-CoA. ATP + Acetate + CoA <=> AMP + Diphosphate + Acetyl-CoA (R00235, EC 6.2.1.1). Catalysed by acetyl-CoA synthetase: acsA_1 (PSAL_003020).
* (2R)-3-Sulfolactate => 3-Sulfopyruvate. (2R)-3-Sulfolactate + NAD+ <=> 3-Sulfopyruvate + NADH + H+ (R07136, EC 1.1.1.337, 1.1.1.37). Catalysed by malate dehydrogenase: mdh_1; L-2-hydroxycarboxylate dehydrogenase (NAD+): allD (PSAL_017020).
* Trimethylamine => 2-(Methylthio)ethanesulfonate. Trimethylamine + Coenzyme M <=> 2-(Methylthio)ethanesulfonate + Dimethylamine (R09124, EC 2.1.1.250). Catalysed by trimethylamine---corrinoid protein Co-methyltransferase: mtgB_1 (PSAL_010110), mtgB_2 (PSAL_013210).
* Glycerone phosphate <=> D-Fructose 1,6-bisphosphate. D-Fructose 1,6-bisphosphate <=> Glycerone phosphate + D-Glyceraldehyde 3-phosphate (R01068, EC 4.1.2.13). Catalysed by fructose-bisphosphate aldolase, class I: fda (PSAL_011400).
* D-Fructose 1,6-bisphosphate => D-Fructose 6-phosphate. D-Fructose 1,6-bisphosphate + H2O <=> D-Fructose 6-phosphate + Orthophosphate (R00762, EC 3.1.3.11). Catalysed by fructose-1,6-bisphosphatase I: fbp (PSAL_030130).
* L-Serine => 5,10-Methylenetetrahydromethanopterin. L-Serine + 5,6,7,8-Tetrahydromethanopterin <=> 5,10-Methylenetetrahydromethanopterin + Glycine + H2O (R09099, EC 2.1.2.1). Catalysed by glycine hydroxymethyltransferase: glyA2.
* 2-Phospho-D-glycerate <=> 3-Phospho-D-glycerate (R01518, EC 5.4.2.11, 5.4.2.12). Catalysed by 2,3-bisphosphoglycerate-dependent phosphoglycerate mutase: gpmA (PSAL_037910); 2,3-bisphosphoglycerate-independent phosphoglycerate mutase: gpmI (PSAL_023400).
* Formate => CO2. Formate + NAD+ <=> H+ + CO2 + NADH (R00519, EC 1.17.1.9). Catalysed by formate dehydrogenase major subunit: PSAL_014440; formate dehydrogenase iron-sulfur subunit: hndC (PSAL_014450); formate dehydrogenase subunit delta: PSAL_014420; formate dehydrogenase subunit gamma: hndA (PSAL_014460).
* S-(Hydroxymethyl)glutathione => S-Formylglutathione. S-(Hydroxymethyl)glutathione + NAD+ <=> S-Formylglutathione + NADH + H+ (R06983, EC 1.1.1.284). Catalysed by S-(hydroxymethyl)glutathione dehydrogenase / alcohol dehydrogenase: flhA_2 (PSAL_026080).
* S-Formylglutathione => Formate. S-Formylglutathione + H2O <=> Formate + Glutathione (R00527, EC 3.1.2.12). Catalysed by S-formylglutathione hydrolase: PSAL_026090.
* N-Methyl-L-glutamate => Formaldehyde. N-Methyl-L-glutamate + Acceptor + H2O <=> L-Glutamate + Formaldehyde + Reduced acceptor (R00609, EC 1.5.99.5). Catalysed by methylglutamate dehydrogenase subunit A: soxB_1 (PSAL_004040); methylglutamate dehydrogenase subunit B: soxD_1 (PSAL_004050); methylglutamate dehydrogenase subunit C: soxA_1 (PSAL_004060).

Modules complete in this genome:
* Serine biosynthesis, glycerate-3P => serine (M00020)
